Various types of N-glycan biosynthesis - Anolis sagrei ordinatus (Brown anole)
KEGG pathway asao00513
Organism: Anolis sagrei ordinatus (Brown anole) (Eukaryotes > Animals > Reptiles > Squamata)
Projected from a reference pathway through KEGG orthologs, so not all of it need apply to this organism.
Class: Metabolism > Glycan biosynthesis and metabolism

Reactions
- (Glc)3 (GlcNAc)2 (Man)9 (PP-Dol)1 + Protein asparagine => Dolichyl diphosphate + (Glc)3 (GlcNAc)2 (Man)9 (Asn)1. Protein asparagine + G00008 <=> Dolichyl diphosphate + G00009 (R05976, EC 2.4.99.18). Catalysed by dolichyl-diphosphooligosaccharide---protein glycosyltransferase subunit 4: OST4 (132761710); dolichyl-diphosphooligosaccharide---protein glycosyltransferase: STT3B (132778671), STT3A (132782340); dolichyl-diphosphooligosaccharide---protein glycosyltransferase subunit 1 (ribophorin I): RPN1 (132769313); dolichyl-diphosphooligosaccharide---protein glycosyltransferase subunit 2 (ribophorin II): RPN2 (132773200); dolichyl-diphosphooligosaccharide---protein glycosyltransferase subunit DAD1/OST2: DAD1 (132777656); dolichyl-diphosphooligosaccharide---protein glycosyltransferase subunit DDOST/WBP1: DDOST (132764788); dolichyl-diphosphooligosaccharide---protein glycosyltransferase subunit MAGT1/TUSC3: MAGT1 (132763110), TUSC3 (132776667); oligosaccharyltransferase complex subunit OSTC: OSTC (132776931); transmembrane protein 258: 132762069, TMEM258 (132772008); dolichyl-diphosphooligosaccharide--protein glycosyltransferase subunit KCP2: KRTCAP2 (132764121).
- (GlcNAc)2 (Man)9 (Asn)1 => (GlcNAc)2 (Man)8 (Asn)1. H2O + G00011 <=> D-Mannose + G10694 (R06722, EC 3.2.1.209). Catalysed by endoplasmic reticulum Man9GlcNAc2 1,2-alpha-mannosidase: MAN1B1 (132763599).
- (GlcNAc)2 (Man)8 (Asn)1 => (GlcNAc)2 (Man)5 (Asn)1. G10694 + 3 H2O <=> G00012 + 3 D-Mannose (R12479, EC 3.2.1.113). Catalysed by mannosyl-oligosaccharide alpha-1,2-mannosidase: MAN1A1 (132760922), MAN1A2 (132767518), MAN1C1 (132780706).
- (GlcNAc)2 (Man)5 (Asn)1 => (GlcNAc)3 (Man)5 (Asn)1. UDP-N-acetyl-D-glucosamine + G00012 <=> UDP + G00013 (R05983, EC 2.4.1.101). Catalysed by alpha-1,3-mannosyl-glycoprotein beta-1,2-N-acetylglucosaminyltransferase: MGAT1 (132765164).
- (GlcNAc)3 (Man)5 (Asn)1 => (GlcNAc)3 (Man)3 (Asn)1. G00013 + 2 H2O <=> G00014 + 2 alpha-D-Mannose (R05984, EC 3.2.1.114). Catalysed by alpha-mannosidase II: MAN2A2 (132762458), MAN2A1 (132767194).
- (GlcNAc)3 (Man)3 (Asn)1 => (GlcNAc)4 (Man)3 (Asn)1. UDP-N-acetyl-D-glucosamine + G00014 <=> UDP + G00015 (R05985, EC 2.4.1.143). Catalysed by alpha-1,6-mannosyl-glycoprotein beta-1,2-N-acetylglucosaminyltransferase: MGAT2 (132760684).
- (GlcNAc)4 (Man)3 (Asn)1 => Core fucose. GDP-L-fucose + G00015 <=> GDP + Core fucose (R05988, EC 2.4.1.68). Catalysed by glycoprotein 6-alpha-L-fucosyltransferase: FUT8 (132767662).
- Core fucose => (Gal)2 (GlcNAc)4 (LFuc)1 (Man)3 (Asn)1. 2 UDP-D-galactose + Core fucose <=> 2 UDP + G00017 (R05989, EC 2.4.1.38). Catalysed by beta-1,4-galactosyltransferase 1: B4GALT1 (132768145); beta-1,4-galactosyltransferase 2: B4GALT2 (132773826); beta-1,4-galactosyltransferase 3: B4GALT3 (132764341), 132772080, 132777233, 132780308.
- (GlcNAc)3 (Man)3 (Asn)1 => (GlcNAc)3 (LFuc)1 (Man)3 (Asn)1. GDP-L-fucose + G00014 <=> GDP + G10770 (R09319, EC 2.4.1.68). Catalysed by glycoprotein 6-alpha-L-fucosyltransferase: FUT8.
- (Gal)1 (GlcNAc)3 (LFuc)1 (Man)3 (Asn)1 => (Gal)1 (GlcNAc)2 (LFuc)1 (Man)3 (Asn)1. G13057 + H2O <=> N-Acetyl-D-glucosamine + G13058 (R09323, EC 3.2.1.52). Catalysed by hexosaminidase: HEXD (132768555), 132781927.
- UDP-N-acetyl-D-glucosamine + N-Acetyl-D-glucosaminyldiphosphodolichol <=> UDP + N,N'-Chitobiosyldiphosphodolichol (R05970, EC 2.4.1.141). Catalysed by beta-1,4-N-acetylglucosaminyltransferase: ALG13 (132763215); beta-1,4-N-acetylglucosaminyltransferase: ALG14 (132774148).
- GDP-D-mannose + N,N'-Chitobiosyldiphosphodolichol <=> GDP + G00003 (R05972, EC 2.4.1.142). Catalysed by beta-1,4-mannosyltransferase: ALG1 (132781886).
- GDP-D-mannose + G00003 <=> GDP + G00004 (R05973, EC 2.4.1.132). Catalysed by alpha-1,3/alpha-1,6-mannosyltransferase: ALG2 (132778484).
- UDP-N-acetyl-D-glucosamine + G00015 <=> UDP + G00020 (R05987, EC 2.4.1.145). Catalysed by alpha-1,3-mannosylglycoprotein beta-1,4-N-acetylglucosaminyltransferase A/B: MGAT4B (132768936), MGAT4A (132771595), MGAT4D (132775472).
- G00005 + GDP-D-mannose <=> G10526 + GDP (R06127, EC 2.4.1.131). Catalysed by alpha-1,2-mannosyltransferase: ALG11 (132782143).
- G10526 + GDP-D-mannose <=> G00006 + GDP (R06128, EC 2.4.1.131). Catalysed by alpha-1,2-mannosyltransferase: ALG11.
- GDP-D-mannose + G00004 <=> GDP + G00005 (R06238, EC 2.4.1.257). Catalysed by alpha-1,3/alpha-1,6-mannosyltransferase: ALG2.
- Dolichyl phosphate D-mannose + G00006 <=> Dolichyl phosphate + G10595 (R06258, EC 2.4.1.258). Catalysed by alpha-1,3-mannosyltransferase: ALG3 (132770455).
- Dolichyl phosphate D-mannose + G10596 <=> Dolichyl phosphate + G10597 (R06260, EC 2.4.1.260). Catalysed by alpha-1,6-mannosyltransferase: ALG12 (132776307).

Interactions and regulation (reference wiring, genes placed by orthology)
- Key: -> activation, -| inhibition, => induced expression, =| repressed expression, --- binding, -+- dissociation, ..> indirect effect, -/- lost interaction, ... state change.
- MAN1B1 is linked to MAN1A1/MAN1A2/MAN1C1 (relation type not given)
- MAN1A1/MAN1A2/MAN1C1 is linked to MGAT1 (relation type not given)
- MGAT1 is linked to MAN2A2/MAN2A1 (relation type not given)
- MAN2A2/MAN2A1 is linked to MGAT2 (relation type not given)

Other genes on the map
- ST3GAL3 (132773821): CMP-N-acetylneuraminate-beta-1,4-galactoside alpha-2,3-sialyltransferase isoform X1 [K00781; EC 2.4.3.6]
- B4GALNT3 (132775785): beta-1,4-N-acetylgalactosaminyltransferase 3 [K09656; EC 2.4.1.244]
- B4GALNT4 (132771738): N-acetyl-beta-glucosaminyl-glycoprotein 4-beta-N-acetylgalactosaminyltransferase 1 [K09657; EC 2.4.1.244]
- CHST8 (132783329): carbohydrate 4-sulfotransferase 8 [K09672; EC 2.8.2.-]
- CHST9 (132774782): carbohydrate 4-sulfotransferase 9 [K09673; EC 2.8.2.-]
- HEXA (132762389): beta-hexosaminidase subunit alpha [K12373; EC 3.2.1.52]
- HEXB (132767076): beta-hexosaminidase subunit beta isoform X1 [K12373; EC 3.2.1.52]
- 132761869: alpha-1,3-mannosyl-glycoprotein 4-beta-N-acetylglucosaminyltransferase C-like [K13748; EC 2.4.1.201, 2.4.1.145]
- 132773294: alpha-1,6-mannosyl-glycoprotein 4-beta-N-acetylglucosaminyltransferase-like [K13748; EC 2.4.1.201, 2.4.1.145]
- MGAT4C (132776117): alpha-1,3-mannosyl-glycoprotein 4-beta-N-acetylglucosaminyltransferase C isoform X1 [K13748; EC 2.4.1.201, 2.4.1.145]

Modules complete in this genome
- N-glycosylation by oligosaccharyltransferase (M00072)
